Chlamydia trachomatis SQ02
==========================

Carbohydrate-active enzymes of this genome, by CAZy family (locus or protein name [GenBank protein]).
Taxonomy ID: 813
Lineage: cellular organisms; Bacteria; Pseudomonadati; PVC group; Chlamydiota; Chlamydiia; Chlamydiales; Chlamydiaceae; Chlamydia/Chlamydophila group; Chlamydia
Glycoside Hydrolases (GH) in 4 proteins; GlycosylTransferases (GT) in 8 proteins; Carbohydrate Esterases (CE) in 1 proteins; Carbohydrate-Binding Modules (CBM) in 4 proteins

GH77
  BKB90_00460 [ATW16194.1]
GH171
  BKB90_03295 [ATW16688.1]
GT5
  BKB90_04385 [ATW16870.1]
GT19
  BKB90_02220 [ATW16498.1]
GT28
  BKB90_04190 [ATW16837.1]
GT30
  BKB90_01130 [ATW16306.1]
GT35
  BKB90_01345 [ATW16344.1]
GT44
  BKB90_00865 (fragment) [ATW16263.1]
GT119
  BKB90_04185 [ATW16836.1]
  BKB90_03965 [ATW16803.1]
CE11
  BKB90_02900 [ATW16619.1]
CBM48+GH13
  BKB90_00230 [ATW16153.1]
  BKB90_04775 [ATW16936.1]
CBM50
  BKB90_03270 [ATW16684.1]
CBM50+CBM50
  BKB90_04180 [ATW16835.1]